One subsystem of EMBL GEMs Imhoffiella purpurea AK35, a genome-scale metabolic model of Imhoffiella purpurea AK35: 66 reactions and 4 genes.
The model file names no subsystems; reactions are grouped by the subsystem or pathway that their identifiers have in BiGG, VMH, KEGG or MetaCyc, so a group may be only a fragment of its pathway.

1. D Glycerate 2 phosphate transport via diffusion extracellular to periplasm
   D-Glycerate 2-phosphate [extracellular space] <-> D-Glycerate 2-phosphate [periplasm]
   Genes: WP_043758114.1

2. 3 Phospho D glycerate transport via diffusion extracellular to periplasm
   3-Phospho-D-glycerate [extracellular space] <-> 3-Phospho-D-glycerate [periplasm]
   Genes: WP_043758114.1

3. Cisaconitat transport via diffusion extracellular to periplasm
   Cis-Aconitate [extracellular space] <-> Cis-Aconitate [periplasm]
   Genes: WP_043758114.1

4. Acetate transport via diffusion (extracellular to periplasm)
   Acetate [extracellular space] <-> Acetate [periplasm]
   Genes: WP_043753433.1

5. D-alanyl-D-alanine (DalaDala) transport via diffusion (extracellular to periplasm)
   D-Alanyl-D-alanine [extracellular space] <-> D-Alanyl-D-alanine [periplasm]

6. L-aspartate transport via diffusion (extracellular to periplasm)
   L-Aspartate [extracellular space] <-> L-Aspartate [periplasm]

7. Butyrate transport via diffusion (extracellular to periplasm)
   Butyrate (n-C4:0) [extracellular space] <-> Butyrate (n-C4:0) [periplasm]
   Genes: WP_043753433.1

8. Calcium (Ca+2) transport via diffusion (extracellular to periplasm), EC 3.6.3.8
   Calcium [extracellular space] <-> Calcium [periplasm]
   Genes: WP_043753433.1

9. Cadmium (Cd+2) transport via diffusion (extracellular to periplasm)
   Cadmium [extracellular space] <-> Cadmium [periplasm]
   Genes: WP_043753433.1

10. L-Cysteinylglycine transport via diffusion (extracellular to periplasm)
   Cys-Gly [extracellular space] <-> Cys-Gly [periplasm]

11. Choline transport via diffusion (extracellular to periplasm)
   Choline [extracellular space] <-> Choline [periplasm]

12. Cellobiose transport transport via diffusion extracellular to periplasm
   Cellobiose [extracellular space] <-> Cellobiose [periplasm]
   Genes: WP_043758114.1

13. Cellobiose transport via permease
   Cellobiose [periplasm] -> Cellobiose [cytosol]

14. Chloride (Cl-1) transport via diffusion (extracellular to periplasm)
   Chloride [extracellular space] <-> Chloride [periplasm]
   Genes: WP_043753433.1

15. CO2 transport via diffusion (extracellular to periplasm)
   CO2 [extracellular space] <-> CO2 [periplasm]
   Genes: WP_043753433.1

16. Cobalt (Co+2) transport via diffusion (extracellular to periplasm)
   Co2+ [extracellular space] <-> Co2+ [periplasm]
   Genes: WP_043753433.1

17. Copper (Cu+2) transport via diffusion (extracellular to periplasm)
   Cu2+ [extracellular space] <-> Cu2+ [periplasm]
   Genes: WP_043753433.1

18. L-cysteine transport via diffusion (extracellular to periplasm)
   L-Cysteine [extracellular space] <-> L-Cysteine [periplasm]

19. D-arabinose transport via diffusion (extracellular to periplasm)
   D Arabinose [extracellular space] <-> D Arabinose [periplasm]
   Genes: WP_043758114.1

20. Deoxyribose transport via diffusion extracellular to periplasm
   Deoxyribose [extracellular space] <-> Deoxyribose [periplasm]
   Genes: WP_043758114.1

21. Ethanol transport via diffusion (extracellular to periplasm)
   Ethanol [extracellular space] <-> Ethanol [periplasm]
   Genes: WP_043753433.1

22. Iron (II) transport via diffusion (extracellular to periplasm)
   Fe2+ [extracellular space] <-> Fe2+ [periplasm]
   Genes: WP_043753433.1

23. Iron (III) transport via diffusion (extracellular to periplasm)
   Fe3+ [extracellular space] <-> Fe3+ [periplasm]
   Genes: WP_043753433.1

24. Formamide transport via diffusion extracellular to periplasm
   Formamide [extracellular space] <-> Formamide [periplasm]
   Genes: WP_043758114.1

25. Formate transport via diffusion (extracellular to periplasm)
   Formate [extracellular space] <-> Formate [periplasm]
   Genes: WP_043753433.1

26. D-fructose transport via diffusion (extracellular to periplasm)
   D-Fructose [extracellular space] <-> D-Fructose [periplasm]

27. Glycero-3-phosphoethanolamine transport via diffusion (extracellular to periplasm)
   Sn-Glycero-3-phosphoethanolamine [extracellular space] <-> Sn-Glycero-3-phosphoethanolamine [periplasm]

28. D-gluconate transport via diffusion (extracellular to periplasm)
   D-Gluconate [extracellular space] <-> D-Gluconate [periplasm]

29. Glucose transport via diffusion (extracellular to periplasm)
   D-Glucose [extracellular space] <-> D-Glucose [periplasm]

30. D-glucuronat transport via diffusion (extracellular to periplasm)
   D-Glucuronate [extracellular space] <-> D-Glucuronate [periplasm]
   Genes: WP_043753433.1

31. Glycerol transport via diffusion (extracellular to periplasm)
   Glycerol [extracellular space] <-> Glycerol [periplasm]
   Genes: WP_043753433.1

32. Glutathione transport via diffusion (extracellular to periplasm)
   Reduced glutathione [extracellular space] <-> Reduced glutathione [periplasm]

33. H2O transport via diffusion (extracellular to periplasm)
   H2O [extracellular space] <-> H2O [periplasm]
   Genes: WP_043750677.1 or WP_043750816.1 or WP_043753433.1 (can also be spontaneous)

34. Hydrogen transport via diffusion (extracellular to periplasm)
   H2 [extracellular space] <-> H2 [periplasm]
   Genes: WP_043753433.1

35. 3-hydroxycinnamic acid transport via diffusion (extracellular to periplasm)
   3-hydroxycinnamic acid [extracellular space] <-> 3-hydroxycinnamic acid [periplasm]

36. Proton transport via diffusion (extracellular to periplasm)
   H+ [extracellular space] <-> H+ [periplasm]
   Genes: WP_043753433.1

37. Hypoxanthine transport via diffusion (extracellular to periplasm)
   Hypoxanthine [extracellular space] <-> Hypoxanthine [periplasm]
   Genes: WP_043753433.1

38. Citrate transport via diffusion extracellular to periplasm
   Isocitrate [extracellular space] <-> Isocitrate [periplasm]
   Genes: WP_043758114.1

39. L-isoleucine transport via diffusion (extracellular to periplasm)
   L-Isoleucine [extracellular space] <-> L-Isoleucine [periplasm]
   Genes: WP_043753433.1

40. Potassium transport via diffusion (extracellular to periplasm)
   Potassium [extracellular space] <-> Potassium [periplasm]
   Genes: WP_043753433.1

41. L-leucine transport via diffusion (extracellular to periplasm)
   L-Leucine [extracellular space] <-> L-Leucine [periplasm]
   Genes: WP_043753433.1

42. Melibiose transport via diffusion (extracellular to periplasm)
   Melibiose [extracellular space] <-> Melibiose [periplasm]

43. Methanol transport via diffusion (extracellular to periplasm)
   Methanol [extracellular space] <-> Methanol [periplasm]
   Genes: WP_043753433.1

44. Magnesium (Mg+2) transport via diffusion (extracellular to periplasm)
   Magnesium [extracellular space] <-> Magnesium [periplasm]
   Genes: WP_043753433.1

45. Manganese (Mn+2) transport via diffusion (extracellular to periplasm)
   Mn2+ [extracellular space] <-> Mn2+ [periplasm]
   Genes: WP_043753433.1

46. Nitrious oxide transport via diffusion (extracellular to periplasm)
   Nitrous oxide [extracellular space] <-> Nitrous oxide [periplasm]

47. Sodium transport via diffusion (extracellular to periplasm)
   Sodium [extracellular space] <-> Sodium [periplasm]
   Genes: WP_043753433.1

48. Ammonia transport via diffusion (extracellular to periplasm)
   Ammonium [extracellular space] <-> Ammonium [periplasm]
   Genes: WP_043753433.1 (can also be spontaneous)

49. Nickel transport via diffusion (extracellular to periplasm)
   Nickel [extracellular space] <-> Nickel [periplasm]
   Genes: WP_043753433.1

50. Nitrite transport via diffusion (extracellular to periplasm)
   Nitrite [extracellular space] <-> Nitrite [periplasm]
   Genes: WP_043753433.1

51. Nitrate transport via diffusion (extracellular to periplasm)
   Nitrate [extracellular space] <-> Nitrate [periplasm]
   Genes: WP_043753433.1

52. Oxaloacetate transport via diffusion extracellular to periplasm, EC 5.3.2.2
   Oxaloacetate [extracellular space] <-> Oxaloacetate [periplasm]
   Genes: WP_043758114.1

53. Phosphate transport via diffusion (extracellular to periplasm)
   Phosphate [extracellular space] <-> Phosphate [periplasm]
   Genes: WP_043753433.1

54. Propionate transport via diffusion
   Propionate (n-C3:0) [extracellular space] <-> Propionate (n-C3:0) [periplasm]
   Genes: WP_043753433.1

55. L-Prolinylglycine transport via diffusion (extracellular to periplasm)
   L-Prolinylglycine [extracellular space] <-> L-Prolinylglycine [periplasm]

56. Putrescine transport via diffusion (extracellular to periplasm)
   Putrescine [extracellular space] <-> Putrescine [periplasm]

57. Pyruvate transport via diffusion (extracellular to periplasm)
   Pyruvate [extracellular space] <-> Pyruvate [periplasm]
   Genes: WP_043753433.1

58. Raffinose transport transport via diffusion extracellular to periplasm
   Raffinose [extracellular space] <-> Raffinose [periplasm]
   Genes: WP_043758114.1

59. Sulfate transport via diffusion (extracellular to periplasm)
   Sulfate [extracellular space] <-> Sulfate [periplasm]
   Genes: WP_043753433.1

60. Spermidine transport via diffusion (extracellular to periplasm)
   Spermidine [extracellular space] <-> Spermidine [periplasm]

61. D-tartrate transport via diffusion (extracellular to periplasm)
   D-tartrate [extracellular space] <-> D-tartrate [periplasm]

62. Taurine transport via diffusion (extracellular to periplasm)
   Taurine [extracellular space] <-> Taurine [periplasm]
   Genes: WP_043753433.1

63. Tetrathionate transport via diffusion extracellular to periplasm
   Tetrathionate [extracellular space] <-> Tetrathionate [periplasm]
   Genes: WP_043758114.1

64. Thiosulfate transport via diffusion (extracellular to periplasm)
   Thiosulfate [extracellular space] <-> Thiosulfate [periplasm]
   Genes: WP_043753433.1

65. L-valine transport via diffusion (extracellular to periplasm)
   L-Valine [extracellular space] <-> L-Valine [periplasm]
   Genes: WP_043753433.1

66. Zinc (Zn+2) transport via diffusion (extracellular to periplasm)
   Zinc [extracellular space] <-> Zinc [periplasm]
   Genes: WP_043753433.1

Genes: WP_043758114.1, WP_043753433.1, WP_043750677.1, WP_043750816.1

Subsystem: Transport, Outer Membrane Porin